Cell cycle organisation > mitosis and meiosis > meiotic recombination > meiotic crossover > RTR Holliday junction dissolution complex > non-catalytic component RMI1
Triticum turgidum, MapMan bin assignment (PLAZA 5.0)

Identifier: 13.3.5.5.3.3
Parent bin: Cell cycle organisation > mitosis and meiosis > meiotic recombination > meiotic crossover > RTR Holliday junction dissolution complex

Genes assigned to this bin (2):
- TRITD2Av1G170670
- TRITD2Bv1G141670
